L-homocysteine biosynthesis in Massilia yuzhufengensis

Class: Amino-acid biosynthesis. Proteins placed by automatic annotation (unreviewed entries).

Sub-pathway: L-homocysteine from S-adenosyl-L-homocysteine
Step 1 of 1: adenosylhomocysteinase (EC 3.13.2.1). Genes: ahcY (SAMN05216204_101354, A0A1I1DSX6)
  S-adenosyl-L-homocysteine + H2O = L-homocysteine + adenosine [RHEA:21708]
